A KEGG organism pathway
Organism: Candida albicans (Eukaryotes > Fungi > Ascomycetes > Pichiomycetes)
The steps and any description are KEGG's general ones. This genome's genes are matched to them by orthology.

## Genes
CaO19.2552 (CAALFM_CR01630CA): hypothetical protein [K01539; EC 7.2.2.13]
CaO19.2553 (CAALFM_CR01640CA): hypothetical protein [K01539; EC 7.2.2.13]
MYO1 (CAALFM_C501650CA): myosin 1 [K10352]
CaO19.3235 (CAALFM_CR01180WA): hypothetical protein [K10364]
CaO19.4597 (CAALFM_C401950WA): F-actin-capping protein subunit beta [K10365]
ENO1 (CAALFM_C108500CA): phosphopyruvate hydratase [K01689; EC 4.2.1.11]
CaO19.891 (CAALFM_C203360WA): AMP deaminase [K01490; EC 3.5.4.6]

The pathway described above: Cytoskeleton in muscle cells - Candida albicans
KEGG pathway cal04820
Class: Cellular Processes > Cell motility
